L-phenylalanine degradation in Chryseobacterium cheonjiense

Class: Amino-acid degradation. Proteins placed by automatic annotation (unreviewed entries).

Other members. Genes: fahA (HHL20_17660, A0A7Y0A9W2)
